1802.11 (emmamglass/ProbioticsAndWomensHealth): Nicotinate and nicotinamide metabolism
Organism: Mycobacterium farcinogenes
25 reactions and 31 genes.
The model file names no subsystems; reactions are grouped by the subsystem or pathway that their identifiers have in BiGG, VMH, KEGG or MetaCyc, so a group may be only a fragment of its pathway.
The model names genes by KEGG entries, such as roa:Pd630_LPD07472. These are probably homologs, not this organism's own genes.

1. 2,6-dihydroxypseudooxynicotinehydrolase, EC 3.7.1.-, 3.7.1.19
   2,6-Dihydroxypseudooxynicotine + H2O <=> 4-Methylaminobutyrate + 2,6-Dihydroxypyridine + H+  (cytosol)
   Genes: roa:Pd630_LPD07472

2. 2,6-dihydroxypyridine,NADH:oxygen oxidoreductase (3-hydroxylating), EC 1.14.13.10
   2,6-Dihydroxypyridine + NADH + O2 + H+ => 2,3,6-Trihydroxypyridine + H2O + NAD  (cytosol)
   Genes: myv:G155_18735

3. L-aspartate:NADP+ oxidoreductase (deaminating), EC 1.4.1.21
   NADP + L-Aspartate <=> Iminoaspartate + NADPH + H+  (cytosol)
   Genes: ldn:H9L06_04415

4. L-aspartate:NAD+ oxidoreductase (deaminating), EC 1.4.1.21
   NAD + L-Aspartate <=> NADH + H+ + Iminoaspartate  (cytosol)
   Genes: ldn:H9L06_04415

5. Quinolinate Synthase, EC 2.5.1.72
   Glycerone-phosphate + Iminoaspartate => 2 H2O + Phosphate + H+ + Quinolinate  (cytosol)
   Genes: myv:G155_14620

6. Nicotinate-Nucleotide:Pyrophosphate Phosphoribosyltransferase (Carboxylating), EC 2.4.2.19
   H+ + PRPP + Quinolinate => CO2 + PPi + Nicotinate ribonucleotide  (cytosol)

7. Nicotinate D-ribonucleotide phosphohydrolase, EC 3.1.3.5
   H2O + Nicotinate ribonucleotide => Nicotinate D-ribonucleoside + Phosphate  (cytosol)
   Genes: bana:BARAN1_0251

8. Nicotinate D-ribonucleoside:orthophosphate ribosyltransferase, EC 2.4.2.1
   Nicotinate D-ribonucleoside + Phosphate <=> H+ + Niacin + Ribose 1-phosphate  (cytosol)
   Genes: mft:XA26_17790

9. Nicotinamidase, EC 3.5.1.19, 3.5.1.4
   H2O + Nicotinamide <=> NH3 + Niacin  (cytosol)
   Genes: myv:G155_29090 or ave:Arcve_0872

10. Nicotinate Phosphoribosyltransferase, EC 2.4.2.11
   PPi + Nicotinate ribonucleotide <=> PRPP + Niacin  (cytosol)
   Genes: myv:G155_21165 or aaxa:NCTC10138_01451

11. N-Ribosylnicotinamide:orthophosphate ribosyltransferase, EC 2.4.2.1
   Phosphate + N-Ribosylnicotinamide <=> H+ + Nicotinamide + Ribose 1-phosphate  (cytosol)
   Genes: mft:XA26_17790

12. Atp:Nicotinamide-Nucleotide Adenylyltransferase, Nucleus, EC 2.7.7.1, 2.7.7.18
   ATP + Nicotinate ribonucleotide => Deamido-NAD + PPi  (cytosol)
   Genes: mul:MUL_3692 or dno:DNO_0139 or mdx:BTO20_29710 or mft:XA26_39840

13. Nad(+) Synthase (Glutamine-Hydrolysing), EC 6.3.5.1
   H2O + ATP + L-Glutamine + Deamido-NAD => NAD + PPi + AMP + L-Glutamate + 2 H+  (cytosol)
   Genes: mft:XA26_39910

14. Deamino-NAD+ nucleotidohydrolase, EC 3.6.1.22, 3.6.1.9
   H2O + Deamido-NAD <=> AMP + 2 H+ + Nicotinate ribonucleotide  (cytosol)
   Genes: mft:XA26_19500 or ahy:AHML_03865 or mpa:MAP_3299c

15. Nicotinamide-D-ribonucleotide amidohydrolase, EC 3.5.1.42
   H2O + Nicotinamide ribonucleotide <=> NH3 + Nicotinate ribonucleotide  (cytosol)
   Genes: mft:XA26_32900 or myv:G155_12705

16. Rxnbwi-19.X, EC 2.7.1.23
   ATP + NAD <=> NADP + ADP + H+  (cytosol)
   Genes: myv:G155_17070 or actn:L083_6440 or afs:AFR_33235

17. Maleamate Amidohydrolase, EC 3.5.1.107
   Maleate + NH3 <=> Maleamate + H2O  (cytosol)
   Genes: sro:Sros_6622

18. Nad(P)(+) Transhydrogenase (B-Specific), EC 1.6.1.1, 1.6.1.2, 1.6.1.3
   NAD + NADPH <=> NADH + NADP  (cytosol)
   Genes: mft:XA26_01040 or myv:G155_12865 or myv:G155_00510

19. NAD diphosphatase, EC 3.6.1.22, 3.6.1.9
   H2O + NAD => AMP + 2 H+ + Nicotinamide ribonucleotide  (cytosol)
   Genes: mft:XA26_19500 or ahy:AHML_03865 or mpa:MAP_3299c

20. Nicotinamide ribonucleotide phosphohydrolase, EC 3.1.3.5
   Nicotinamide ribonucleotide + H2O <=> N-Ribosylnicotinamide + Phosphate  (cytosol)
   Genes: bana:BARAN1_0251

21. N-ribosylnicotinamide ribohydrolase, EC 3.2.2.-, 3.2.2.1
   H2O + N-Ribosylnicotinamide => Nicotinamide + beta-D-Ribofuranose + H+  (cytosol)
   Genes: mft:XA26_16460

22. ATP:N-ribosylnicotinamide 5'-phosphotransferase, EC 2.7.1.22
   ATP + N-Ribosylnicotinamide <=> ADP + H+ + Nicotinamide ribonucleotide  (cytosol)
   Genes: mdx:BTO20_29710

23. Atp:Nicotinamide-Nucleotide Adenylyltransferase, Nucleus, EC 2.7.7.1, 2.7.7.18
   ATP + Nicotinamide ribonucleotide <=> NAD + PPi  (cytosol)
   Genes: mul:MUL_3692 or dno:DNO_0139 or mdx:BTO20_29710 or mft:XA26_39840

24. 2,3-Dimethylmalate pyruvate-lyase, EC 4.1.3.32
   2,3-Dimethylmalate <=> Pyruvate + Propionate  (cytosol)
   Genes: bsd:BLASA_3403

25. L-Aspartate Oxidase, EC 1.4.3.16
   O2 + L-Aspartate => H2O2 + Iminoaspartate  (cytosol)
   Genes: mft:XA26_30260 or nno:NONO_c64090